Pyruvate metabolism in Inquilinus limosus
Subsystem of EMBL GEMs Inquilinus limosus, a genome-scale metabolic model of Inquilinus limosus. It holds 9 reactions and 14 genes.
The model file names no subsystems; reactions are grouped by the subsystem or pathway that their identifiers have in BiGG, VMH, KEGG or MetaCyc, so a group may be only a fragment of its pathway.

1. Acetate kinase, EC 2.7.2.15
   Acetate + ATP ⇌ Acetyl phosphate + ADP  (cytosol)
   Genes: WP_088153096.1

2. Acetyl-CoA synthetase, EC 6.2.1.1
   Acetate + ATP + CoA → Acetyl-CoA + AMP + Diphosphate  (cytosol)
   Genes: WP_088152525.1

3. Acetaldehyde dehydrogenase (acetylating), EC 1.2.1.10
   Acetaldehyde + CoA + NAD+ ⇌ Acetyl-CoA + H+ + NADH  (cytosol)
   Genes: WP_088149050.1 or WP_088155316.1

4. Lactate racemase, EC 5.1.2.1
   L-Lactate ⇌ D-Lactate  (cytosol)
   Genes: WP_088156909.1

5. D-Lactaldehyde NAD+ oxidoreductase (glutathione-formylating)
   Reduced glutathione + D-Lactaldehyde + NAD+ ⇌ H+ + (R)-S-Lactoylglutathione + NADH  (cytosol)
   Genes: WP_088158133.1

6. Oxaloacetate decarboxylase, EC 4.1.1.3
   H+ + Oxaloacetate → CO2 + Pyruvate  (cytosol)
   Genes: WP_088150633.1

7. Pyruvate flavodoxin oxidoreductase, EC 1.2.7.-, 1.2.7.1
   CoA + H+ + Pyruvate + Flavodoxin (oxidized) - obsolete → Acetyl-CoA + CO2 + Flavodoxin (reduced) - obsolete  (cytosol)
   Genes: WP_088149279.1 and WP_088149934.1

8. Alcohol dehydrogenase  reverse rxn  acetaldehyde   ethanol, EC 1.1.1.71
   Acetaldehyde + H+ + NADH → Ethanol + NAD+  (cytosol)
   Genes: WP_088149224.1 or WP_088151831.1 or WP_088155001.1

9. Alcohol dehydrogenase (ethanol), EC 1.1.1.71
   Ethanol + NAD+ ⇌ Acetaldehyde + H+ + NADH  (cytosol)
   Genes: WP_088149224.1 or WP_088151831.1 or WP_088152001.1 or WP_088155001.1 or WP_088157515.1 or WP_088158133.1

Genes: WP_088149050.1, WP_088155316.1, WP_088153096.1, WP_088152525.1, WP_088149224.1, WP_088151831.1, WP_088155001.1, WP_088152001.1, WP_088157515.1, WP_088158133.1, WP_088156909.1, WP_088150633.1, WP_088149279.1, WP_088149934.1